2-deoxy-D-ribose 1-phosphate degradation in Planktothrix rubescens CCAP 1459/22

Class: Carbohydrate degradation. Proteins placed by automatic annotation (unreviewed entries).

Sub-pathway: D-glyceraldehyde 3-phosphate and acetaldehyde from 2-deoxy-alpha-D-ribose 1-phosphate
Step 2 of 2: deoxyribose-phosphate aldolase (EC 4.1.2.4). Genes: deoC (PLAN_120285, A0A6J7ZDX4)
  2-deoxy-D-ribose 5-phosphate = D-glyceraldehyde 3-phosphate + acetaldehyde [RHEA:12821]
